# Thiamine metabolism - Cygnus atratus (black swan)
KEGG pathway cata00730
Organism: Cygnus atratus (black swan) (Eukaryotes > Animals > Birds > Anseriformes)
The steps and any description are KEGG's general ones. This genome's genes are matched to them by orthology.
Class: Metabolism > Metabolism of cofactors and vitamins

## Reactions
* Thiamin monophosphate => Thiamine. Thiamin monophosphate + H2O <=> Thiamine + Orthophosphate (R02135, EC 3.1.3.1, 3.1.3.2). Catalysed by alkaline phosphatase: 118247118, 118247186, ALPL (118258845); low molecular weight phosphotyrosine protein phosphatase: ACP1 (118246140).
* Thiamine => Thiamin diphosphate. ATP + Thiamine <=> AMP + Thiamin diphosphate (R00619, EC 2.7.6.2). Catalysed by thiamine pyrophosphokinase: TPK1 (118250923).
* Thiamin diphosphate => Thiamin monophosphate. Thiamin diphosphate + H2O <=> Thiamin monophosphate + Orthophosphate (R00615, EC 3.6.1.15). Catalysed by nucleoside-triphosphatase: NTPCR (118254832).
* Thiamin diphosphate => Thiamin triphosphate. Thiamin diphosphate + ADP <=> Thiamin triphosphate + AMP (R11319, EC 2.7.4.3). Catalysed by adenylate kinase: AK5 (118243776), AK7 (118244485), AK8 (118252097), AK1 (118252222), AK2 (118255779), AK4 (118256983).
* [Enzyme]-cysteine + L-Cysteine => [Enzyme]-S-sulfanylcysteine. [Enzyme]-cysteine + L-Cysteine <=> [Enzyme]-S-sulfanylcysteine + L-Alanine (R07460, EC 2.8.1.7). Catalysed by cysteine desulfurase: NFS1 (118248859).
